Organism: Stenotrophomonas acidaminiphila. Proteins placed by automatic annotation (unreviewed entries).

Member: phosphatidylglycerol--prolipoprotein diacylglyceryl transferase (EC 2.5.1.145). Genes: lgt (AOT14_29520, A0A0S1B2J1)
  L-cysteinyl-[prolipoprotein] + a 1,2-diacyl-sn-glycero-3-phospho-(1'-sn-glycerol) = an S-1,2-diacyl-sn-glyceryl-L-cysteinyl-[prolipoprotein] + sn-glycerol 1-phosphate + H(+) [RHEA:56712]

Pathway: lipoprotein biosynthesis (diacylglyceryl transfer) (protein modification) in Stenotrophomonas acidaminiphila.
